Organism: Populus trichocarpa
Source: MapMan bin assignment (PLAZA 5.0)

Genes assigned to this bin (2):
- LOC7468741 (peroxisomal and mitochondrial division factor 2)
- LOC7464798 (peroxisomal and mitochondrial division factor 2)

MapMan bin: Cell cycle organisation > organelle division > mitochondrion and peroxisome division > division factor (PMD)
Identifier: 13.6.2.3
Parent bin: Cell cycle organisation > organelle division > mitochondrion and peroxisome division
